Protein lipoylation via exogenous pathway in Mola mola

Class: Protein modification. Proteins placed by automatic annotation (unreviewed entries).

Other members. Genes: ENSMMOG00000013162.1 (A0A3Q3WID0)
